A KEGG organism pathway
Organism: Ruegeria conchae (Prokaryotes > Bacteria > Alphaproteobacteria > Ruegeria)
The steps and any description are KEGG's general ones. This genome's genes are matched to them by orthology.

## Reaction sequence 1
1. (S)-Malate <=> Pyruvate + CO2. (S)-Malate + NADP+ <=> Pyruvate + CO2 + NADPH + H+ (R00216, EC 1.1.1.40). Catalysed by malate dehydrogenase (oxaloacetate-decarboxylating)(NADP+): K3740_05510, K3740_18290.
2. Pyruvate => Phosphoenolpyruvate. ATP + Pyruvate + Orthophosphate <=> AMP + Phosphoenolpyruvate + Diphosphate (R00206, EC 2.7.9.1). Catalysed by pyruvate, orthophosphate dikinase: K3740_06490.

## Reaction sequence 2 (genes listed for only part of it)
1. CO2 + D-Ribulose 1,5-bisphosphate => 3-Phospho-D-glycerate. Reaction R00024. No gene is listed for this step.
2. 3-Phospho-D-glycerate => 3-Phospho-D-glyceroyl phosphate. ATP + 3-Phospho-D-glycerate <=> ADP + 3-Phospho-D-glyceroyl phosphate (R01512, EC 2.7.2.3). Catalysed by phosphoglycerate kinase: K3740_10410.
3. 3-Phospho-D-glyceroyl phosphate => D-Glyceraldehyde 3-phosphate. D-Glyceraldehyde 3-phosphate + Orthophosphate + NAD+ <=> 3-Phospho-D-glyceroyl phosphate + NADH + H+ (R01061, EC 1.2.1.12). Catalysed by glyceraldehyde 3-phosphate dehydrogenase (phosphorylating): gap (K3740_07805), gap (K3740_07815), K3740_14345.
4. D-Glyceraldehyde 3-phosphate <=> Glycerone phosphate (R01015, EC 5.3.1.1). Catalysed by triosephosphate isomerase (TIM): tpiA (K3740_07650).
5. D-Glyceraldehyde 3-phosphate + Glycerone phosphate => D-Fructose 1,6-bisphosphate. D-Fructose 1,6-bisphosphate <=> Glycerone phosphate + D-Glyceraldehyde 3-phosphate (R01068, EC 4.1.2.13). Catalysed by fructose-bisphosphate aldolase, class I: K3740_07985; fructose-bisphosphate aldolase, class II: K3740_17200.
6. D-Fructose 1,6-bisphosphate => D-Fructose 6-phosphate. D-Fructose 1,6-bisphosphate + H2O <=> D-Fructose 6-phosphate + Orthophosphate (R00762, EC 3.1.3.11). Catalysed by fructose-1,6-bisphosphatase II / sedoheptulose-1,7-bisphosphatase: glpX (K3740_11090).
7. D-Fructose 6-phosphate + D-Glyceraldehyde 3-phosphate <=> D-Erythrose 4-phosphate + D-Xylulose 5-phosphate (R01067, EC 2.2.1.1). Catalysed by transketolase: tkt (K3740_07830).
8. D-Erythrose 4-phosphate + Glycerone phosphate => Sedoheptulose 1,7-bisphosphate. Sedoheptulose 1,7-bisphosphate <=> Glycerone phosphate + D-Erythrose 4-phosphate (R01829, EC 4.1.2.13). Catalysed by fructose-bisphosphate aldolase, class I: K3740_07985; fructose-bisphosphate aldolase, class II: K3740_17200.
9. From the product of step 7: D-Erythrose 4-phosphate + D-Fructose 6-phosphate => Sedoheptulose 7-phosphate + D-Glyceraldehyde 3-phosphate. Sedoheptulose 7-phosphate + D-Glyceraldehyde 3-phosphate <=> D-Erythrose 4-phosphate + D-Fructose 6-phosphate (R08575, EC 2.2.1.2). Catalysed by transaldolase: fsa (K3740_14235), fsa (K3740_20250).
10. From the product of step 8: Sedoheptulose 1,7-bisphosphate => Sedoheptulose 7-phosphate. Sedoheptulose 1,7-bisphosphate + H2O <=> Sedoheptulose 7-phosphate + Orthophosphate (R01845, EC 3.1.3.11, 3.1.3.37). Catalysed by fructose-1,6-bisphosphatase II / sedoheptulose-1,7-bisphosphatase: glpX.
11. Sedoheptulose 7-phosphate + D-Glyceraldehyde 3-phosphate <=> D-Ribose 5-phosphate + D-Xylulose 5-phosphate (R01641, EC 2.2.1.1). Catalysed by transketolase: tkt.
12. D-Ribose 5-phosphate <=> D-Ribulose 5-phosphate (R01056, EC 5.3.1.6). Catalysed by ribose 5-phosphate isomerase A: rpiA (K3740_06340).
13. From the product of step 11: D-Xylulose 5-phosphate => D-Ribulose 5-phosphate. D-Ribulose 5-phosphate <=> D-Xylulose 5-phosphate (R01529, EC 5.1.3.1). Catalysed by ribulose-phosphate 3-epimerase: rpe (K3740_14865).
14. D-Ribulose 5-phosphate => D-Ribulose 1,5-bisphosphate. Reaction R01523. No gene is listed for this step.

## Further reactions
  Oxaloacetate => (S)-Malate. (S)-Malate + NAD+ <=> Oxaloacetate + NADH + H+ (R00342, EC 1.1.1.37). Catalysed by malate dehydrogenase: mdh (K3740_01455).
  Oxaloacetate => Phosphoenolpyruvate. ATP + Oxaloacetate <=> ADP + Phosphoenolpyruvate + CO2 (R00341, EC 4.1.1.49). Catalysed by phosphoenolpyruvate carboxykinase (ATP): K3740_04140.

This pathway is Carbon fixation in photosynthetic organisms - Ruegeria conchae.
KEGG pathway rcon00710
Class: Metabolism > Energy metabolism

## Modules complete in this genome
  CAM (Crassulacean acid metabolism), light (M00169)
